AMP biosynthesis via de novo pathway in Paraburkholderia piptadeniae

Class: Purine metabolism. Proteins placed by automatic annotation (unreviewed entries).

Sub-pathway: AMP from IMP
Step 1 of 2: adenylosuccinate synthase (EC 6.3.4.4). Genes: purA (BN2476_320229, A0A1N7S5F7)
  IMP + L-aspartate + GTP = N(6)-(1,2-dicarboxyethyl)-AMP + GDP + phosphate + 2 H(+) [RHEA:15753]
Step 2 of 2: adenylosuccinate lyase (EC 4.3.2.2). Genes: purB (BN2476_1110035, A0A1N7SUU3)
  (2S)-2-[5-amino-1-(5-phospho-beta-D-ribosyl)imidazole-4-carboxamido]succinate = 5-amino-1-(5-phospho-beta-D-ribosyl)imidazole-4-carboxamide + fumarate [RHEA:23920]
  N(6)-(1,2-dicarboxyethyl)-AMP = fumarate + AMP [RHEA:16853]
